Phenylalanine, tyrosine and tryptophan biosynthesis - Shewanella alkalitolerans
KEGG pathway shns00400
Organism: Shewanella alkalitolerans (Prokaryotes > Bacteria > other Gammaproteobacteria > Shewanella)
The steps and any description are KEGG's general ones. This genome's genes are matched to them by orthology.
Class: Metabolism > Amino acid metabolism

Shikimate pathway, phosphoenolpyruvate + erythrose-4P => chorismate (module M00022, complete in this genome):
Step 1: Phosphoenolpyruvate + D-Erythrose 4-phosphate => 2-Dehydro-3-deoxy-D-arabino-heptonate 7-phosphate. Phosphoenolpyruvate + D-Erythrose 4-phosphate + H2O <=> 2-Dehydro-3-deoxy-D-arabino-heptonate 7-phosphate + Orthophosphate (R01826, EC 2.5.1.54). Catalysed by 3-deoxy-7-phosphoheptulonate synthase: aroG (K0J45_04340), K0J45_05330, K0J45_07860.
Step 2: 2-Dehydro-3-deoxy-D-arabino-heptonate 7-phosphate => 3-Dehydroquinate. 2-Dehydro-3-deoxy-D-arabino-heptonate 7-phosphate <=> 3-Dehydroquinate + Orthophosphate (R03083, EC 4.2.3.4). Catalysed by 3-dehydroquinate synthase: aroB (K0J45_01130).
Step 3: 3-Dehydroquinate <=> 3-Dehydroshikimate. 3-Dehydroquinate <=> 3-Dehydroshikimate + H2O (R03084, EC 4.2.1.10). Catalysed by 3-dehydroquinate dehydratase II: aroQ (K0J45_17220).
Step 4: 3-Dehydroshikimate <=> Shikimate. Shikimate + NADP+ <=> 3-Dehydroshikimate + NADPH + H+ (R02413, EC 1.1.1.25). Catalysed by shikimate dehydrogenase: aroE (K0J45_19115).
Step 5: Shikimate => Shikimate 3-phosphate. ATP + Shikimate <=> ADP + Shikimate 3-phosphate (R02412, EC 2.7.1.71). Catalysed by shikimate kinase: aroK (K0J45_01125).
Step 6: Shikimate 3-phosphate <=> 5-O-(1-Carboxyvinyl)-3-phosphoshikimate. Phosphoenolpyruvate + Shikimate 3-phosphate <=> Orthophosphate + 5-O-(1-Carboxyvinyl)-3-phosphoshikimate (R03460, EC 2.5.1.19). Catalysed by 3-phosphoshikimate 1-carboxyvinyltransferase: aroA (K0J45_09975).
Step 7: 5-O-(1-Carboxyvinyl)-3-phosphoshikimate => Chorismate. 5-O-(1-Carboxyvinyl)-3-phosphoshikimate <=> Chorismate + Orthophosphate (R01714, EC 4.2.3.5). Catalysed by chorismate synthase: aroC (K0J45_12435).

Tryptophan biosynthesis, chorismate => tryptophan (module M00023, complete in this genome):
Step 1: Chorismate => Anthranilate. Chorismate + Ammonia <=> Anthranilate + Pyruvate + H2O (R00985, EC 4.1.3.27). Catalysed by anthranilate synthase component I: K0J45_11495; anthranilate synthase component II: K0J45_11500. Alternatively: Chorismate + L-Glutamine <=> Anthranilate + Pyruvate + L-Glutamate (R00986, EC 4.1.3.27). Catalysed by anthranilate synthase component I: K0J45_11495; anthranilate synthase component II: K0J45_11500.
Step 2: Anthranilate <=> N-(5-Phospho-D-ribosyl)anthranilate. N-(5-Phospho-D-ribosyl)anthranilate + Diphosphate <=> Anthranilate + 5-Phospho-alpha-D-ribose 1-diphosphate (R01073, EC 2.4.2.18). Catalysed by anthranilate phosphoribosyltransferase: trpD (K0J45_11505).
Step 3: N-(5-Phospho-D-ribosyl)anthranilate <=> 1-(2-Carboxyphenylamino)-1-deoxy-D-ribulose 5-phosphate (R03509, EC 5.3.1.24). Catalysed by indole-3-glycerol phosphate synthase / phosphoribosylanthranilate isomerase: trpCF (K0J45_11510).
Step 4: 1-(2-Carboxyphenylamino)-1-deoxy-D-ribulose 5-phosphate <=> Indoleglycerol phosphate. 1-(2-Carboxyphenylamino)-1-deoxy-D-ribulose 5-phosphate <=> Indoleglycerol phosphate + CO2 + H2O (R03508, EC 4.1.1.48). Catalysed by indole-3-glycerol phosphate synthase / phosphoribosylanthranilate isomerase: trpCF.
Step 5: Indoleglycerol phosphate <=> L-Tryptophan. L-Serine + Indoleglycerol phosphate <=> L-Tryptophan + D-Glyceraldehyde 3-phosphate + H2O (R02722, EC 4.2.1.20). Catalysed by tryptophan synthase alpha chain: trpA (K0J45_11520); tryptophan synthase beta chain: trpB (K0J45_11515).

Phenylalanine biosynthesis, chorismate => phenylpyruvate => phenylalanine (module M00024, complete in this genome):
Step 1: Chorismate <=> Prephenate (R01715, EC 5.4.99.5). Catalysed by chorismate mutase / prephenate dehydratase: K0J45_05355; chorismate mutase / prephenate dehydrogenase: tyrA (K0J45_05335).
Step 2: Prephenate => Phenylpyruvate. Prephenate <=> Phenylpyruvate + H2O + CO2 (R01373, EC 4.2.1.51). Catalysed by chorismate mutase / prephenate dehydratase: K0J45_05355.
Step 3: Phenylpyruvate <=> L-Phenylalanine. L-Phenylalanine + 2-Oxoglutarate <=> Phenylpyruvate + L-Glutamate (R00694, EC 2.6.1.1, 2.6.1.57, 2.6.1.9). Catalysed by aspartate aminotransferase: K0J45_09970; histidinol-phosphate aminotransferase: hisC (K0J45_11255); aromatic-amino-acid transaminase: K0J45_10185.

Tyrosine biosynthesis, chorismate => HPP => tyrosine (module M00025, complete in this genome):
Step 1: Chorismate <=> Prephenate. Reaction R01715 (K0J45_05355, tyrA), as in step 1 of module M00024.
Step 2: Prephenate <=> 3-(4-Hydroxyphenyl)pyruvate. Prephenate + NAD+ <=> 3-(4-Hydroxyphenyl)pyruvate + CO2 + NADH + H+ (R01728, EC 1.3.1.12). Catalysed by chorismate mutase / prephenate dehydrogenase: tyrA.
Step 3: 3-(4-Hydroxyphenyl)pyruvate <=> L-Tyrosine. L-Tyrosine + 2-Oxoglutarate <=> 3-(4-Hydroxyphenyl)pyruvate + L-Glutamate (R00734, EC 2.6.1.1, 2.6.1.57, 2.6.1.9). Catalysed by aspartate aminotransferase: K0J45_09970; histidinol-phosphate aminotransferase: hisC; aromatic-amino-acid transaminase: K0J45_10185.

Further reactions:
- Prephenate => L-Arogenate. Oxaloacetate + L-Arogenate <=> L-Aspartate + Prephenate (R01731, EC 2.6.1.57). Catalysed by aromatic-amino-acid transaminase: K0J45_10185.
- L-Arogenate => L-Phenylalanine. L-Arogenate <=> L-Phenylalanine + H2O + CO2 (R00691, EC 4.2.1.51). Catalysed by chorismate mutase / prephenate dehydratase: K0J45_05355.
- Indoleglycerol phosphate <=> Indole. Indoleglycerol phosphate <=> Indole + D-Glyceraldehyde 3-phosphate (R02340, EC 4.2.1.20). Catalysed by tryptophan synthase alpha chain: trpA; tryptophan synthase beta chain: trpB.
- Indole => L-Tryptophan. L-Serine + Indole <=> L-Tryptophan + H2O (R00674, EC 4.2.1.20). Catalysed by tryptophan synthase alpha chain: trpA; tryptophan synthase beta chain: trpB.
- L-Phenylalanine => L-Tyrosine. Tetrahydrobiopterin + L-Phenylalanine + Oxygen <=> Dihydrobiopterin + L-Tyrosine + H2O (R01795, EC 1.14.16.1). Catalysed by phenylalanine-4-hydroxylase: phhA (K0J45_07160).

Modules complete in this genome:
- Shikimate pathway, phosphoenolpyruvate + erythrose-4P => chorismate (M00022)
- Tryptophan biosynthesis, chorismate => tryptophan (M00023)
- Phenylalanine biosynthesis, chorismate => phenylpyruvate => phenylalanine (M00024)
- Tyrosine biosynthesis, chorismate => HPP => tyrosine (M00025)
